Phenylalanine, tyrosine and tryptophan biosynthesis - Arthrobacter alpinus A3
KEGG pathway arw00400
Organism: Arthrobacter alpinus A3 (Prokaryotes > Bacteria > Actinomycetota > Arthrobacter)
Projected from a reference pathway through KEGG orthologs, so not all of it need apply to this organism.
Class: Metabolism > Amino acid metabolism

## Shikimate pathway, phosphoenolpyruvate + erythrose-4P => chorismate (module M00022, complete in this genome)
(1) Phosphoenolpyruvate + D-Erythrose 4-phosphate => 2-Dehydro-3-deoxy-D-arabino-heptonate 7-phosphate. Phosphoenolpyruvate + D-Erythrose 4-phosphate + H2O <=> 2-Dehydro-3-deoxy-D-arabino-heptonate 7-phosphate + Orthophosphate (R01826, EC 2.5.1.54). Catalysed by 3-deoxy-7-phosphoheptulonate synthase: MB46_17730, MB46_08325.
(2) 2-Dehydro-3-deoxy-D-arabino-heptonate 7-phosphate => 3-Dehydroquinate. 2-Dehydro-3-deoxy-D-arabino-heptonate 7-phosphate <=> 3-Dehydroquinate + Orthophosphate (R03083, EC 4.2.3.4). Catalysed by 3-dehydroquinate synthase: MB46_08525.
(3) 3-Dehydroquinate <=> 3-Dehydroshikimate. 3-Dehydroquinate <=> 3-Dehydroshikimate + H2O (R03084, EC 4.2.1.10). Catalysed by 3-dehydroquinate dehydratase II: MB46_17340.
(4) 3-Dehydroshikimate <=> Shikimate. Reaction R02413. No gene is listed for this step.
(5) Shikimate => Shikimate 3-phosphate. ATP + Shikimate <=> ADP + Shikimate 3-phosphate (R02412, EC 2.7.1.71). Catalysed by shikimate kinase: MB46_08530.
(6) Shikimate 3-phosphate <=> 5-O-(1-Carboxyvinyl)-3-phosphoshikimate. Phosphoenolpyruvate + Shikimate 3-phosphate <=> Orthophosphate + 5-O-(1-Carboxyvinyl)-3-phosphoshikimate (R03460, EC 2.5.1.19). Catalysed by 3-phosphoshikimate 1-carboxyvinyltransferase: MB46_11240.
(7) 5-O-(1-Carboxyvinyl)-3-phosphoshikimate => Chorismate. 5-O-(1-Carboxyvinyl)-3-phosphoshikimate <=> Chorismate + Orthophosphate (R01714, EC 4.2.3.5). Catalysed by chorismate synthase: MB46_08535.

## Tryptophan biosynthesis, chorismate => tryptophan (module M00023, partly present)
(1) Chorismate => Anthranilate. Chorismate + Ammonia <=> Anthranilate + Pyruvate + H2O (R00985, EC 4.1.3.27). Catalysed by anthranilate synthase component I: MB46_07655. Alternatively: Chorismate + L-Glutamine <=> Anthranilate + Pyruvate + L-Glutamate (R00986, EC 4.1.3.27). Catalysed by anthranilate synthase component I: MB46_07655.
(2) Anthranilate <=> N-(5-Phospho-D-ribosyl)anthranilate. N-(5-Phospho-D-ribosyl)anthranilate + Diphosphate <=> Anthranilate + 5-Phospho-alpha-D-ribose 1-diphosphate (R01073, EC 2.4.2.18). Catalysed by anthranilate phosphoribosyltransferase: MB46_04755.
(3) N-(5-Phospho-D-ribosyl)anthranilate <=> 1-(2-Carboxyphenylamino)-1-deoxy-D-ribulose 5-phosphate (R03509, EC 5.3.1.24). Catalysed by phosphoribosylanthranilate isomerase: MB46_05640; phosphoribosyl isomerase A: MB46_03980.
(4) 1-(2-Carboxyphenylamino)-1-deoxy-D-ribulose 5-phosphate <=> Indoleglycerol phosphate. 1-(2-Carboxyphenylamino)-1-deoxy-D-ribulose 5-phosphate <=> Indoleglycerol phosphate + CO2 + H2O (R03508, EC 4.1.1.48). Catalysed by indole-3-glycerol phosphate synthase: MB46_07640.
(5) Indoleglycerol phosphate <=> L-Tryptophan. L-Serine + Indoleglycerol phosphate <=> L-Tryptophan + D-Glyceraldehyde 3-phosphate + H2O (R02722, EC 4.2.1.20). Catalysed by tryptophan synthase alpha chain: MB46_07630; tryptophan synthase beta chain: MB46_07635.

## Further reactions
* Prephenate => Phenylpyruvate. Prephenate <=> Phenylpyruvate + H2O + CO2 (R01373, EC 4.2.1.51). Catalysed by prephenate dehydratase: MB46_15590.
* Phenylpyruvate <=> L-Phenylalanine. L-Phenylalanine + 2-Oxoglutarate <=> Phenylpyruvate + L-Glutamate (R00694, EC 2.6.1.1, 2.6.1.9). Catalysed by aspartate aminotransferase: MB46_13540; histidinol-phosphate aminotransferase: MB46_16560, MB46_03965.
* Prephenate <=> 3-(4-Hydroxyphenyl)pyruvate. Prephenate + NAD+ <=> 3-(4-Hydroxyphenyl)pyruvate + CO2 + NADH + H+ (R01728, EC 1.3.1.12). Catalysed by prephenate dehydrogenase: MB46_04460.
* 3-(4-Hydroxyphenyl)pyruvate <=> L-Tyrosine. L-Tyrosine + 2-Oxoglutarate <=> 3-(4-Hydroxyphenyl)pyruvate + L-Glutamate (R00734, EC 2.6.1.1, 2.6.1.9). Catalysed by aspartate aminotransferase: MB46_13540; histidinol-phosphate aminotransferase: MB46_16560, MB46_03965.
* L-Arogenate => L-Phenylalanine. L-Arogenate <=> L-Phenylalanine + H2O + CO2 (R00691, EC 4.2.1.51). Catalysed by prephenate dehydratase: MB46_15590.
* Indoleglycerol phosphate <=> Indole. Indoleglycerol phosphate <=> Indole + D-Glyceraldehyde 3-phosphate (R02340, EC 4.2.1.20). Catalysed by tryptophan synthase alpha chain: MB46_07630; tryptophan synthase beta chain: MB46_07635.
* Indole => L-Tryptophan. L-Serine + Indole <=> L-Tryptophan + H2O (R00674, EC 4.2.1.20). Catalysed by tryptophan synthase alpha chain: MB46_07630; tryptophan synthase beta chain: MB46_07635.

## Modules complete in this genome
* Shikimate pathway, phosphoenolpyruvate + erythrose-4P => chorismate (M00022)
